# RNA biosynthesis > RNA polymerase III-dependent transcription > TFIIIf transcription factor heterodimer > small subunit

Organism: Asparagus officinalis
Source: MapMan bin assignment (PLAZA 5.0)

Genes assigned to this bin (4):
evm.TU.AsparagusV1_01.139.V1.1, evm.TU.AsparagusV1_03.1495.V1.1, evm.TU.AsparagusV1_05.3249.V1.1, evm.TU.AsparagusV1_05.3250.V1.1

Identifier: 15.4.6.1
Parent bin: RNA biosynthesis > RNA polymerase III-dependent transcription > TFIIIf transcription factor heterodimer
